A KEGG organism pathway
Organism: Actinobacillus suis ATCC 33415 (Prokaryotes > Bacteria > other Gammaproteobacteria > Actinobacillus)
Genes are placed on KEGG's reference pathway by orthology. The organism may not use every step.

Reaction sequence 1:
(1) Acetyl-CoA <=> Acetyl phosphate. Acetyl-CoA + Orthophosphate <=> CoA + Acetyl phosphate (R00230, EC 2.3.1.8). Catalysed by phosphate acetyltransferase: ASU1_03560.
(2) Acetyl phosphate <=> Acetate. ATP + Acetate <=> ADP + Acetyl phosphate (R00315, EC 2.7.2.1). Catalysed by acetate kinase: ASU1_03555.

Reaction sequence 2 (genes listed for only part of it):
(1) Acetyl-CoA => Pyruvate. Reaction R01196 or R10866. No gene is listed for this step.
(2) Pyruvate => Phosphoenolpyruvate. ATP + Pyruvate + H2O <=> AMP + Phosphoenolpyruvate + Orthophosphate (R00199, EC 2.7.9.2). Catalysed by pyruvate, water dikinase: ASU1_08295.
(3) Phosphoenolpyruvate => Oxaloacetate. Orthophosphate + Oxaloacetate <=> H2O + Phosphoenolpyruvate + CO2 (R00345, EC 4.1.1.31). Catalysed by phosphoenolpyruvate carboxylase: ASU1_05365.
(4) Oxaloacetate => (S)-Malate. (S)-Malate + NAD+ <=> Oxaloacetate + NADH + H+ (R00342, EC 1.1.1.37). Catalysed by malate dehydrogenase: ASU1_00275.
(5) (S)-Malate <=> Fumarate. (S)-Malate <=> Fumarate + H2O (R01082, EC 4.2.1.2). Catalysed by fumarate hydratase, class II: fumC (ASU1_08695).
(6) Fumarate <=> Succinate. Quinone + Succinate <=> Hydroquinone + Fumarate (R02164, EC 1.3.5.1). Catalysed by succinate dehydrogenase flavoprotein subunit: ASU1_10290; succinate dehydrogenase iron-sulfur subunit: ASU1_10295; succinate dehydrogenase subunit C: ASU1_10300; succinate dehydrogenase subunit D: ASU1_10305.
(7) Succinate => Succinyl-CoA. ATP + Succinate + CoA <=> ADP + Orthophosphate + Succinyl-CoA (R00405, EC 6.2.1.5). Catalysed by succinyl-CoA synthetase alpha subunit: ASU1_02680; succinyl-CoA synthetase beta subunit: sucC (ASU1_02685).
(8) Succinyl-CoA => 2-Oxoglutarate. Reaction R01197. No gene is listed for this step.
(9) 2-Oxoglutarate => Isocitrate. Isocitrate + NADP+ <=> 2-Oxoglutarate + CO2 + NADPH + H+ (R00267, EC 1.1.1.42). Catalysed by isocitrate dehydrogenase: ASU1_03395.
(10) Isocitrate => cis-Aconitate. Isocitrate <=> cis-Aconitate + H2O (R01900, EC 4.2.1.3). Catalysed by aconitate hydratase 2 / 2-methylisocitrate dehydratase: ASU1_03900.
(11) cis-Aconitate => Citrate. Citrate <=> cis-Aconitate + H2O (R01325, EC 4.2.1.3). Catalysed by aconitate hydratase 2 / 2-methylisocitrate dehydratase: ASU1_03900.
(12) Citrate => (3S)-Citryl-CoA. Reaction R01322. No gene is listed for this step.
(13) (3S)-Citryl-CoA => Oxaloacetate + Acetyl-CoA. Reaction R00354. No gene is listed for this step.

Further reactions:
* Acetyl-CoA => Malonyl-CoA. ATP + Acetyl-CoA + HCO3- <=> ADP + Orthophosphate + Malonyl-CoA (R00742, EC 6.4.1.2). Catalysed by acetyl-CoA carboxylase, biotin carboxylase subunit: ASU1_07940; acetyl-CoA carboxylase carboxyl transferase subunit alpha: ASU1_08740; acetyl-CoA carboxylase carboxyl transferase subunit beta: ASU1_03635; acetyl-CoA carboxylase biotin carboxyl carrier protein: ASU1_07935.
* Formate + Tetrahydrofolate => 10-Formyltetrahydrofolate. Tetrahydrofolate + Formate + ATP <=> ADP + Orthophosphate + 10-Formyltetrahydrofolate (R00943, EC 6.3.4.3). Catalysed by formate--tetrahydrofolate ligase: ASU1_02755.
* 10-Formyltetrahydrofolate => 5,10-Methenyltetrahydrofolate. 5,10-Methenyltetrahydrofolate + H2O <=> 10-Formyltetrahydrofolate + H+ (R01655, EC 3.5.4.9). Catalysed by methylenetetrahydrofolate dehydrogenase (NADP+) / methenyltetrahydrofolate cyclohydrolase: ASU1_02180.
* 5,10-Methenyltetrahydrofolate => 5,10-Methylenetetrahydrofolate. 5,10-Methylenetetrahydrofolate + NADP+ <=> 5,10-Methenyltetrahydrofolate + NADPH (R01220, EC 1.5.1.5). Catalysed by methylenetetrahydrofolate dehydrogenase (NADP+) / methenyltetrahydrofolate cyclohydrolase: ASU1_02180.
* 5,10-Methylenetetrahydrofolate => 5-Methyltetrahydrofolate. 5-Methyltetrahydrofolate + NAD+ <=> 5,10-Methylenetetrahydrofolate + NADH + H+ (R07168, EC 1.5.1.54). Catalysed by methylenetetrahydrofolate reductase (NADH): ASU1_04195.

Name of this pathway: Carbon fixation pathways in prokaryotes - Actinobacillus suis ATCC 33415
KEGG pathway ass00720
Class: Metabolism > Energy metabolism

Modules complete in this genome:
* Phosphate acetyltransferase-acetate kinase pathway, acetyl-CoA => acetate (M00579)
